Vesicle trafficking > Golgi-ER retrograde trafficking > vesicle tethering > DSL1 tethering complex > component MAG2
Schrenkiella parvula, MapMan bin assignment (PLAZA 5.0)

Identifier: 22.2.3.2.1
Parent bin: Vesicle trafficking > Golgi-ER retrograde trafficking > vesicle tethering > DSL1 tethering complex

Genes assigned to this bin (2):
- Sp1g07050
- Sp5g14220
